A KEGG organism pathway
Organism: Desulfomarina profundi (Prokaryotes > Bacteria > Thermodesulfobacteriota > Desulfomarina)
Derived from the reference map by orthology, which does not show that the pathway is active here.

## Reaction sequence 1 (genes listed for only part of it)
1) Pyruvate => (R)-2-Methylmalate. Reaction R07399. No gene is listed for this step.
2) (R)-2-Methylmalate <=> 2-Methylmaleate. (R)-2-Methylmalate <=> 2-Methylmaleate + H2O (R03896, EC 4.2.1.35). Catalysed by 3-isopropylmalate/(R)-2-methylmalate dehydratase large subunit: leuC (DGMP_15350); 3-isopropylmalate/(R)-2-methylmalate dehydratase small subunit: leuD (DGMP_15360).
3) 2-Methylmaleate <=> D-erythro-3-Methylmalate. 2-Methylmaleate + H2O <=> D-erythro-3-Methylmalate (R03898, EC 4.2.1.35). Catalysed by 3-isopropylmalate/(R)-2-methylmalate dehydratase large subunit: leuC; 3-isopropylmalate/(R)-2-methylmalate dehydratase small subunit: leuD.
4) D-erythro-3-Methylmalate <=> 2-Oxobutanoate. 2-Oxobutanoate + CO2 + NADH + H+ <=> D-erythro-3-Methylmalate + NAD+ (R00994, EC 1.1.1.85). Catalysed by 3-isopropylmalate dehydrogenase: leuB (DGMP_25720).

## Further reactions
* Pyruvate => (S)-2-Acetolactate. (S)-2-Acetolactate + CO2 <=> 2 Pyruvate (R00226, EC 2.2.1.6). Catalysed by acetolactate synthase I/II/III large subunit: ilvB (DGMP_11320), ilvB-1 (DGMP_32920); acetolactate synthase I/III small subunit: ilvN_1 (DGMP_11310), ilvN_2 (DGMP_32910).
* Itaconate <=> Itaconyl-CoA. ATP + Itaconate + CoA <=> ADP + Orthophosphate + Itaconyl-CoA (R02404, EC 6.2.1.5). Catalysed by succinyl-CoA synthetase alpha subunit: sucD (DGMP_10740); succinyl-CoA synthetase beta subunit: sucC (DGMP_10730).

## Compounds on the reference map, across all species
Pyruvate; Acetyl-CoA; L-Glutamate; 2-Oxoglutarate; Acetate; Glyoxylate; Propanoyl-CoA; 2-Oxobutanoate; cis-Aconitate; Itaconate; Itaconyl-CoA; 4-Methylene-L-glutamate; (R)-Acetoin; (3S)-Citramalyl-CoA; 4-Methylene-L-glutamine; Mesaconate; 2-Methylmaleate; trans-Aconitate; (R)-2-Methylmalate; (S)-2-Methylmalate; 2-Hydroxyglutarate; Propanoyl phosphate; L-threo-3-Methylaspartate; (S)-2-Acetolactate; L-erythro-3-Methylmalyl-CoA; 2-Methylfumaryl-CoA; L-threo-3-Methylmalate; Methyloxaloacetate; D-threo-3-Methylmalate; D-erythro-3-Methylmalate; Parapyruvate; 4-Hydroxy-4-methylglutamate; 4-Methylene-2-oxoglutarate; 4-Methyl-L-glutamate; 2-Hydroxyparaconate

The pathway described above: C5-Branched dibasic acid metabolism - Desulfomarina profundi
KEGG pathway dbk00660
Class: Metabolism > Carbohydrate metabolism

## Related pathways
* Glycolysis / Gluconeogenesis; Citrate cycle (TCA cycle); Alanine, aspartate and glutamate metabolism; Valine, leucine and isoleucine biosynthesis; Pyruvate metabolism; Propanoate metabolism; Nicotinate and nicotinamide metabolism
